NAD(+) biosynthesis in Cepphus grylle

Class: Cofactor biosynthesis. Proteins placed by automatic annotation (unreviewed entries).

Sub-pathway: nicotinamide D-ribonucleotide from 5-phospho-alpha-D-ribose 1-diphosphate and nicotinamide
Step 1 of 1: nicotinamide phosphoribosyltransferase (EC 2.4.2.12). Genes: Nampt (CEPGRY_R12012, A0A7L3RC36)
  beta-nicotinamide D-ribonucleotide + diphosphate = 5-phospho-alpha-D-ribose 1-diphosphate + nicotinamide + H(+) [RHEA:16149]

Sub-pathway: nicotinate D-ribonucleotide from nicotinate
Step 1 of 1: nicotinate phosphoribosyltransferase (EC 6.3.4.21). Genes: Naprt (CEPGRY_R06595, A0A7L3R9F3)
  5-phospho-alpha-D-ribose 1-diphosphate + nicotinate + ATP + H2O = nicotinate beta-D-ribonucleotide + ADP + phosphate + diphosphate [RHEA:36163]

Sub-pathway: deamido-NAD(+) from nicotinate D-ribonucleotide
Step 1 of 1: nicotinate-nucleotide adenylyltransferase (EC 2.7.7.18); nicotinamide-nucleotide adenylyltransferase (EC 2.7.7.1). Genes: Nmnat2 (CEPGRY_R01685, A0A7L3RFT5), Nmnat1 (CEPGRY_R08404, A0A7L3S0B1), Nmnat3 (CEPGRY_R13253, A0A7L3S7W3)
  nicotinate beta-D-ribonucleotide + ATP + H(+) = deamido-NAD(+) + diphosphate [RHEA:22860]
  beta-nicotinamide D-ribonucleotide + ATP + H(+) = diphosphate + NAD(+) [RHEA:21360]

Not placed at a step:
Other members. Genes: Nadsyn1 (CEPGRY_R00193, A0A7L3R8E6)
